Carbon fixation in photosynthetic organisms - Candidatus Giovannonibacteria bacterium NC_groundwater_467_Ag_B-0.1um_47_26
KEGG pathway gbg00710
Organism: Candidatus Giovannonibacteria bacterium NC_groundwater_467_Ag_B-0.1um_47_26 (Prokaryotes > Bacteria > Bacteria incertae sedis > Bacteria candidate phyla)
Derived from the reference map by orthology, which does not show that the pathway is active here.
Only part of this genome's gene assignments is listed here.
Class: Metabolism > Energy metabolism

Reactions:
3-Phospho-D-glyceroyl phosphate => D-Glyceraldehyde 3-phosphate. D-Glyceraldehyde 3-phosphate + Orthophosphate + NAD+ <=> 3-Phospho-D-glyceroyl phosphate + NADH + H+ (R01061, EC 1.2.1.12). Catalysed by glyceraldehyde 3-phosphate dehydrogenase (phosphorylating): HYW15_02905.
